Ubiquinone biosynthesis in Kineobactrum salinum

Class: Cofactor biosynthesis. Proteins placed by automatic annotation (unreviewed entries).

Member: chorismate lyase (EC 4.1.3.40). Genes: ubiC (G3T16_09305, A0A6C0U0E0)
  chorismate = 4-hydroxybenzoate + pyruvate [RHEA:16505]
Member: 4-hydroxybenzoate polyprenyltransferase (EC 2.5.1.39). Genes: ubiA (G3T16_09310, A0A6C0U1B0)
  all-trans-octaprenyl diphosphate + 4-hydroxybenzoate = 4-hydroxy-3-(all-trans-octaprenyl)benzoate + diphosphate [RHEA:27782]
Member: 2-methoxy-6-polyprenyl-1,4-benzoquinol methylase (EC 2.1.1.201); demethylmenaquinone methyltransferase (EC 2.1.1.163). Genes: ubiE (G3T16_10800, A0A6C0U5Y8)
  a 2-methoxy-6-(all-trans-polyprenyl)benzene-1,4-diol + S-adenosyl-L-methionine = a 5-methoxy-2-methyl-3-(all-trans-polyprenyl)benzene-1,4-diol + S-adenosyl-L-homocysteine + H(+) [RHEA:28286]
  a 2-demethylmenaquinol + S-adenosyl-L-methionine = a menaquinol + S-adenosyl-L-homocysteine + H(+) [RHEA:42640]
Member: 3-demethylubiquinol 3-O-methyltransferase (EC 2.1.1.64); 2-polyprenyl-6-hydroxyphenol methylase (EC 2.1.1.222). Genes: ubiG (G3T16_03965, A0A6C0TYQ3)
  a 3-demethylubiquinol + S-adenosyl-L-methionine = a ubiquinol + S-adenosyl-L-homocysteine + H(+) [RHEA:44380]
  a 3-(all-trans-polyprenyl)benzene-1,2-diol + S-adenosyl-L-methionine = a 2-methoxy-6-(all-trans-polyprenyl)phenol + S-adenosyl-L-homocysteine + H(+) [RHEA:31411]
Member: 3-demethoxyubiquinol 3-hydroxylase (EC 1.14.99.60). Genes: coq7 (G3T16_11750, A0A6C0U2F1)
  a 5-methoxy-2-methyl-3-(all-trans-polyprenyl)benzene-1,4-diol + AH2 + O2 = a 3-demethylubiquinol + A + H2O [RHEA:50908]
Other members. Genes: ubiK (G3T16_07495, A0A6C0TZL1), G3T16_08770 (A0A6C0U056), ubiH (G3T16_08775, A0A6C0U0C3), ubiJ (G3T16_10795, A0A6C0U8H6)
